Inwardly rectifying K+ channels

Organism: Caenorhabditis elegans
Source: Reactome R-CEL-1296065; GO: potassium ion transmembrane transport (GO:0071805)

Inferred computationally, by protein orthology, from the curated human pathway; names of forms and residue numbers follow that pathway's proteins.

References, PMID: 18087715, 18691387, 20086079

Parent pathway: Potassium Channels
Child pathways:
- Potassium transport channels
- G protein gated Potassium channels
- Classical Kir channels

Members (sub-pathways included) (9): gbb-1, gbb-2, gpb-1, gpb-2, gpc-1, gpc-2, irk-1, irk-2, irk-3